Mannose type O-glycan biosynthesis - Rhinolophus hipposideros (lesser horseshoe bat)
KEGG pathway rhii00515
Organism: Rhinolophus hipposideros (lesser horseshoe bat) (Eukaryotes > Animals > Mammals > Chiroptera)
Derived from the reference map by orthology, which does not show that the pathway is active here.
Only part of this genome's gene assignments is listed here.
Class: Metabolism > Glycan biosynthesis and metabolism

[O-glycan biosynthesis, mannose type (core M3) (module M00872, partly present)]
Step 1: Dolichyl phosphate D-mannose + [Protein]-L-serine => (Man)1 (Ser/Thr)1. Reaction R07620.
Step 2: (Man)1 (Ser/Thr)1 => (GlcNAc)1 (Man)1 (Ser/Thr)1. UDP-N-acetyl-D-glucosamine + G13027 <=> UDP + G13087 (R11407, EC 2.4.1.312). Catalysed by protein O-mannose beta-1,4-N-acetylglucosaminyltransferase: POMGNT2 (308507420).
Step 3: (GlcNAc)1 (Man)1 (Ser/Thr)1 => O-mannose core M3. G13087 + UDP-N-acetyl-D-galactosamine <=> O-mannose core M3 + UDP (R12292, EC 2.4.1.313). Catalysed by beta-1,3-N-acetylgalactosaminyltransferase 2: B3GALNT2 (308493219).
Step 4: O-mannose core M3 => Phospho-core M3. O-mannose core M3 + ATP <=> Phospho-core M3 + ADP (R12293, EC 2.7.1.183). Catalysed by glycoprotein-mannosyl O6-kinase: POMK (308496631).
Step 5: New starting compound: CTP + D-Ribitol 5-phosphate => CDP-ribitol. Reaction R02921.
Step 6: CDP-ribitol + Phospho-core M3 => (GalNAc)1 (GlcNAc)1 (Man)1 (Rib-ol)1 (P)2 (Ser/Thr)1. Reaction R12294.
Step 7: (GalNAc)1 (GlcNAc)1 (Man)1 (Rib-ol)1 (P)2 (Ser/Thr)1 => (GalNAc)1 (GlcNAc)1 (Man)1 (Rib-ol)2 (P)3 (Ser/Thr)1. Reaction R12295.
Step 8: (GalNAc)1 (GlcNAc)1 (Man)1 (Rib-ol)2 (P)3 (Ser/Thr)1 => (GalNAc)1 (GlcNAc)1 (Man)1 (Rib-ol)2 (Xyl)1 (P)3 (Ser/Thr)1. Reaction R12244.
Step 9: (GalNAc)1 (GlcNAc)1 (Man)1 (Rib-ol)2 (Xyl)1 (P)3 (Ser/Thr)1 => (GalNAc)1 (GlcA)1 (GlcNAc)1 (Man)1 (Rib-ol)2 (Xyl)1 (P)3 (Ser/Thr)1. G13095 + UDP-D-glucuronate <=> G13096 + UDP (R12296, EC 2.4.1.-). Catalysed by beta-1,4-glucuronyltransferase 1: B4GAT1 (308504064).
Step 10: (GalNAc)1 (GlcA)1 (GlcNAc)1 (Man)1 (Rib-ol)2 (Xyl)1 (P)3 (Ser/Thr)1 => (GalNAc)1 (GlcA)1 (GlcNAc)1 (Man)1 (Rib-ol)2 (Xyl)2 (P)3 (Ser/Thr)1. G13096 + UDP-D-xylose <=> G13097 + UDP (R12297, EC 2.4.2.-). Catalysed by glycosyltransferase-like protein LARGE: LARGE1 (308502258), LARGE2 (308503020).
Step 11: (GalNAc)1 (GlcA)1 (GlcNAc)1 (Man)1 (Rib-ol)2 (Xyl)2 (P)3 (Ser/Thr)1 => (GalNAc)1 (GlcA)2 (GlcNAc)1 (Man)1 (Rib-ol)2 (Xyl)2 (P)3 (Ser/Thr)1. G13097 + UDP-D-glucuronate <=> G13098 + UDP (R12298, EC 2.4.1.-). Catalysed by glycosyltransferase-like protein LARGE: LARGE1, LARGE2.

[Further reactions]
(Man)1 (Ser/Thr)1 => (GlcNAc)1 (Man)1 (Ser/Thr)1. UDP-N-acetyl-D-glucosamine + G13027 <=> UDP + G13026 (R07619, EC 2.4.1.-). Catalysed by beta-1,2-N-acetylglucosaminyltransferase: POMGNT1 (308500684).

[Other genes on the map]
ST3GAL3 (308500569): N-acetyllactosaminide alpha-2,3-sialyltransferase (sialyltransferase 6) [K00781; EC 2.4.3.6]
FUT9 (308496114): 4-galactosyl-N-acetylglucosaminide 3-alpha-L-fucosyltransferase [K03663; EC 2.4.1.152]
B4GALT1 (308505221): beta-1,4-galactosyltransferase 1 [K07966; EC 2.4.1.22, 2.4.1.90, 2.4.1.38, 2.4.1.-]
B4GALT2 (308500972): beta-1,4-galactosyltransferase 2 [K07967; EC 2.4.1.22, 2.4.1.90, 2.4.1.38, 2.4.1.-]
B4GALT3 (308487361): beta-1,4-galactosyltransferase 3 [K07968; EC 2.4.1.90, 2.4.1.38, 2.4.1.-]
